# Protein biosynthesis > ribosome biogenesis > small ribosomal subunit (SSU) > SSU processome > pre-40S ribosomal subunit nuclear export > export factor (Ltv1)

Organism: Lotus japonicus
Source: MapMan bin assignment (PLAZA 5.0)

Genes assigned to this bin (2):
- Lj2g0012026
- Lj1g0010849

Identifier: 17.1.3.2.2.1
Parent bin: Protein biosynthesis > ribosome biogenesis > small ribosomal subunit (SSU) > SSU processome > pre-40S ribosomal subunit nuclear export
